MapMan bin: RNA processing > RNA surveillance > mRNA deadenylation-dependent decay > mRNA deadenylation
Species: Physcomitrium patens
Database: MapMan bin assignment (PLAZA 5.0)
Identifier: 16.4.2.1
Parent bin: RNA processing > RNA surveillance > mRNA deadenylation-dependent decay
Child terms with annotated genes: RNA processing > RNA surveillance > mRNA deadenylation-dependent decay > mRNA deadenylation > CCR4-NOT complex (12)

RNA processing > RNA surveillance > mRNA deadenylation-dependent decay > mRNA deadenylation > CCR4-NOT complex (12):
LOC112273279, LOC112273440, LOC112274499, LOC112275972, LOC112276073, LOC112276707, LOC112276947, LOC112281995, LOC112285694, LOC112287760, Pp3c6_26730, Pp3c8_24970
